Organism: Bifidobacterium tissieri. Proteins placed by automatic annotation (unreviewed entries).

Sub-pathway: ppGpp from GTP
Step 1 of 2: GTP diphosphokinase (EC 2.7.6.5). Genes: BTIS_1997 (A0A261F9A3)
  GTP + ATP = guanosine 3'-diphosphate 5'-triphosphate + AMP [RHEA:22088]

Pathway: ppGpp biosynthesis (purine metabolism) in Bifidobacterium tissieri.
